# Purine metabolism - Daktulosphaira vitifoliae (grape phylloxera)
KEGG pathway dvt00230
Organism: Daktulosphaira vitifoliae (grape phylloxera) (Eukaryotes > Animals > Insects > other Insecta)
Projected from a reference pathway through KEGG orthologs, so not all of it need apply to this organism.
Class: Metabolism > Nucleotide metabolism

De novo purine biosynthesis, PRPP + glutamine => IMP (module M00048, complete in this genome):
1. 5-Phospho-alpha-D-ribose 1-diphosphate + L-Glutamine => 5-Phosphoribosylamine. 5-Phosphoribosylamine + Diphosphate + L-Glutamate <=> L-Glutamine + 5-Phospho-alpha-D-ribose 1-diphosphate + H2O (R01072, EC 2.4.2.14). Catalysed by amidophosphoribosyltransferase: 126894156.
2. 5-Phosphoribosylamine => 5'-Phosphoribosylglycinamide. ATP + 5-Phosphoribosylamine + Glycine <=> ADP + Orthophosphate + 5'-Phosphoribosylglycinamide (R04144, EC 6.3.4.13). Catalysed by phosphoribosylamine--glycine ligase / phosphoribosylglycinamide formyltransferase / phosphoribosylformylglycinamidine cyclo-ligase: Gart (126907707).
3. 5'-Phosphoribosylglycinamide => 5'-Phosphoribosyl-N-formylglycinamide. 10-Formyltetrahydrofolate + 5'-Phosphoribosylglycinamide <=> Tetrahydrofolate + 5'-Phosphoribosyl-N-formylglycinamide (R04325, EC 2.1.2.2). Catalysed by phosphoribosylamine--glycine ligase / phosphoribosylglycinamide formyltransferase / phosphoribosylformylglycinamidine cyclo-ligase: Gart.
4. 5'-Phosphoribosyl-N-formylglycinamide => 2-(Formamido)-N1-(5'-phosphoribosyl)acetamidine. ATP + 5'-Phosphoribosyl-N-formylglycinamide + L-Glutamine + H2O <=> ADP + Orthophosphate + 2-(Formamido)-N1-(5'-phosphoribosyl)acetamidine + L-Glutamate (R04463, EC 6.3.5.3). Catalysed by phosphoribosylformylglycinamidine synthase: Pfas (126894974).
5. 2-(Formamido)-N1-(5'-phosphoribosyl)acetamidine => Aminoimidazole ribotide. ATP + 2-(Formamido)-N1-(5'-phosphoribosyl)acetamidine <=> ADP + Orthophosphate + Aminoimidazole ribotide (R04208, EC 6.3.3.1). Catalysed by phosphoribosylamine--glycine ligase / phosphoribosylglycinamide formyltransferase / phosphoribosylformylglycinamidine cyclo-ligase: Gart.
6. Aminoimidazole ribotide => 5-Carboxyamino-1-(5-phospho-D-ribosyl)imidazole. Reaction R07404. No gene is listed for this step.
7. 5-Carboxyamino-1-(5-phospho-D-ribosyl)imidazole <=> 1-(5-Phospho-D-ribosyl)-5-amino-4-imidazolecarboxylate. Reaction R07405. No gene is listed for this step.
* Alternative to steps 6-7: Aminoimidazole ribotide <=> 1-(5-Phospho-D-ribosyl)-5-amino-4-imidazolecarboxylate. 1-(5-Phospho-D-ribosyl)-5-amino-4-imidazolecarboxylate <=> Aminoimidazole ribotide + CO2 (R04209, EC 4.1.1.21). Catalysed by phosphoribosylaminoimidazole carboxylase / phosphoribosylaminoimidazole-succinocarboxamide synthase: Paics (126894157).
8. 1-(5-Phospho-D-ribosyl)-5-amino-4-imidazolecarboxylate <=> 1-(5'-Phosphoribosyl)-5-amino-4-(N-succinocarboxamide)-imidazole. ATP + 1-(5-Phospho-D-ribosyl)-5-amino-4-imidazolecarboxylate + L-Aspartate <=> ADP + Orthophosphate + 1-(5'-Phosphoribosyl)-5-amino-4-(N-succinocarboxamide)-imidazole (R04591, EC 6.3.2.6). Catalysed by phosphoribosylaminoimidazole carboxylase / phosphoribosylaminoimidazole-succinocarboxamide synthase: Paics.
9. 1-(5'-Phosphoribosyl)-5-amino-4-(N-succinocarboxamide)-imidazole <=> 1-(5'-Phosphoribosyl)-5-amino-4-imidazolecarboxamide. 1-(5'-Phosphoribosyl)-5-amino-4-(N-succinocarboxamide)-imidazole <=> Fumarate + 1-(5'-Phosphoribosyl)-5-amino-4-imidazolecarboxamide (R04559, EC 4.3.2.2). Catalysed by adenylosuccinate lyase: Adsl (126896254).
10. 1-(5'-Phosphoribosyl)-5-amino-4-imidazolecarboxamide => 1-(5'-Phosphoribosyl)-5-formamido-4-imidazolecarboxamide. 10-Formyltetrahydrofolate + 1-(5'-Phosphoribosyl)-5-amino-4-imidazolecarboxamide <=> Tetrahydrofolate + 1-(5'-Phosphoribosyl)-5-formamido-4-imidazolecarboxamide (R04560, EC 2.1.2.3). Catalysed by phosphoribosylaminoimidazolecarboxamide formyltransferase / IMP cyclohydrolase: 126904188.
11. 1-(5'-Phosphoribosyl)-5-formamido-4-imidazolecarboxamide <=> IMP. IMP + H2O <=> 1-(5'-Phosphoribosyl)-5-formamido-4-imidazolecarboxamide (R01127, EC 3.5.4.10). Catalysed by phosphoribosylaminoimidazolecarboxamide formyltransferase / IMP cyclohydrolase: 126904188.

Adenine ribonucleotide biosynthesis, IMP => ADP,ATP (module M00049, complete in this genome):
1. IMP => N6-(1,2-Dicarboxyethyl)-AMP. GTP + IMP + L-Aspartate <=> GDP + Orthophosphate + N6-(1,2-Dicarboxyethyl)-AMP (R01135, EC 6.3.4.4). Catalysed by adenylosuccinate synthase: Adss (126898317).
2. N6-(1,2-Dicarboxyethyl)-AMP => AMP. N6-(1,2-Dicarboxyethyl)-AMP <=> Fumarate + AMP (R01083, EC 4.3.2.2). Catalysed by adenylosuccinate lyase: Adsl.
3. AMP <=> ADP. ATP + AMP <=> 2 ADP (R00127, EC 2.7.4.3). Catalysed by adenylate kinase: Ak1 (126899648), Ak2 (126910307); adenylate kinase: Ak6 (126896348). Alternatively: Nucleoside triphosphate + AMP <=> NDP + ADP (R00333, EC 2.7.4.10). Catalysed by nucleoside-triphosphate--adenylate kinase: Ak3 (126900187).
4. ADP <=> ATP. ATP + NDP <=> ADP + Nucleoside triphosphate (R00331, EC 2.7.4.6). Catalysed by nucleoside-diphosphate kinase: 126894879, awd (126896120).

Guanine ribonucleotide biosynthesis, IMP => GDP,GTP (module M00050, complete in this genome):
1. IMP => Xanthosine 5'-phosphate. IMP + NAD+ + H2O <=> Xanthosine 5'-phosphate + NADH + H+ (R01130, EC 1.1.1.205). Catalysed by IMP dehydrogenase: ras (126899519).
2. Xanthosine 5'-phosphate => GMP. ATP + Xanthosine 5'-phosphate + Ammonia <=> AMP + Diphosphate + GMP (R01230, EC 6.3.5.2). Catalysed by GMP synthase (glutamine-hydrolysing): bur (126895160). Alternatively: ATP + Xanthosine 5'-phosphate + L-Glutamine + H2O <=> AMP + Diphosphate + GMP + L-Glutamate (R01231, EC 6.3.5.2). Catalysed by GMP synthase (glutamine-hydrolysing): bur.
3. GMP <=> GDP. ATP + GMP <=> ADP + GDP (R00332, EC 2.7.4.8). Catalysed by guanylate kinase: 126903744.
4. GDP <=> GTP. ATP + GDP <=> ADP + GTP (R00330, EC 2.7.4.6). Catalysed by nucleoside-diphosphate kinase: 126894879, awd.

Deoxyribonucleotide biosynthesis, ADP/GDP/CDP/UDP => dATP/dGTP/dCTP/dUTP (module M00053, complete in this genome):
1. ADP => dADP. dADP + Thioredoxin disulfide + H2O <=> Thioredoxin + ADP (R02017, EC 1.17.4.1). Catalysed by ribonucleoside-diphosphate reductase subunit M1: RnrL (126906781), 126906782; ribonucleoside-diphosphate reductase subunit M2: RnrS (126907153).
2. dADP <=> dATP. ATP + dADP <=> ADP + dATP (R01137, EC 2.7.4.6). Catalysed by nucleoside-diphosphate kinase: 126894879, awd.
3. New starting compound: GDP => dGDP. dGDP + Thioredoxin disulfide + H2O <=> GDP + Thioredoxin (R02019, EC 1.17.4.1). Catalysed by ribonucleoside-diphosphate reductase subunit M1: RnrL, 126906782; ribonucleoside-diphosphate reductase subunit M2: RnrS.
4. dGDP <=> dGTP. ATP + dGDP <=> ADP + dGTP (R01857, EC 2.7.4.6). Catalysed by nucleoside-diphosphate kinase: 126894879, awd.
5. New starting compound: CDP => dCDP. dCDP + Thioredoxin disulfide + H2O <=> Thioredoxin + CDP (R02024, EC 1.17.4.1). Catalysed by ribonucleoside-diphosphate reductase subunit M1: RnrL, 126906782; ribonucleoside-diphosphate reductase subunit M2: RnrS.
6. dCDP => dCTP. ATP + dCDP <=> ADP + dCTP (R02326, EC 2.7.4.6). Catalysed by nucleoside-diphosphate kinase: 126894879, awd.
7. New starting compound: UDP => dUDP. dUDP + Thioredoxin disulfide + H2O <=> Thioredoxin + UDP (R02018, EC 1.17.4.1). Catalysed by ribonucleoside-diphosphate reductase subunit M1: RnrL, 126906782; ribonucleoside-diphosphate reductase subunit M2: RnrS.
8. dUDP => dUTP. ATP + dUDP <=> ADP + dUTP (R02331, EC 2.7.4.6). Catalysed by nucleoside-diphosphate kinase: 126894879, awd.

Adenine ribonucleotide degradation, AMP => Urate (module M00958, partly present):
1. AMP => IMP. AMP + H2O <=> IMP + Ammonia (R00181, EC 3.5.4.6). Catalysed by AMP deaminase: 126897182.
2. IMP => Inosine. IMP + H2O <=> Inosine + Orthophosphate (R01126, EC 3.1.3.5). Catalysed by 5'-nucleotidase: 126895356, Nt5b (126899761); 5'-nucleotidase: 126899937, 126906082, 126907925.
3. From the substrate of step 1: AMP => Adenosine. AMP + H2O <=> Adenosine + Orthophosphate (R00183, EC 3.1.3.5). Catalysed by 5'-nucleotidase: 126895356, Nt5b; 5'-nucleotidase: 126899937, 126906082, 126907925.
4. Adenosine => Inosine. Reaction R01560. No gene is listed for this step.
5. Inosine <=> Hypoxanthine. Reaction R01863. No gene is listed for this step.
6. Hypoxanthine => Xanthine. Hypoxanthine + NAD+ + H2O <=> Xanthine + NADH + H+ (R01768, EC 1.17.1.4). Catalysed by xanthine dehydrogenase/oxidase: ry (126903526). Alternatively: Hypoxanthine + Oxygen + H2O <=> Xanthine + Hydrogen peroxide (R01769, EC 1.17.3.2). Catalysed by xanthine dehydrogenase/oxidase: ry.
7. Xanthine => Urate. Xanthine + NAD+ + H2O <=> Urate + NADH + H+ (R02103, EC 1.17.1.4). Catalysed by xanthine dehydrogenase/oxidase: ry. Alternatively: Xanthine + H2O + Oxygen <=> Urate + Hydrogen peroxide (R02107, EC 1.17.3.2). Catalysed by xanthine dehydrogenase/oxidase: ry.

Further reactions:
* GMP => Guanosine. GMP + H2O <=> Guanosine + Orthophosphate (R01227, EC 3.1.3.5). Catalysed by 5'-nucleotidase: 126895356, Nt5b; 5'-nucleotidase: 126899937, 126906082, 126907925.
* D-Ribose 5-phosphate => 5-Phospho-alpha-D-ribose 1-diphosphate. ATP + D-Ribose 5-phosphate <=> AMP + 5-Phospho-alpha-D-ribose 1-diphosphate (R01049, EC 2.7.6.1). Catalysed by ribose-phosphate pyrophosphokinase: Prps (126904279).
* 1-(5'-Phosphoribosyl)-5-amino-4-imidazolecarboxamide <=> 5-Amino-4-imidazolecarboxyamide. 1-(5'-Phosphoribosyl)-5-amino-4-imidazolecarboxamide + Diphosphate <=> 5-Amino-4-imidazolecarboxyamide + 5-Phospho-alpha-D-ribose 1-diphosphate (R04378, EC 2.4.2.7). Catalysed by adenine phosphoribosyltransferase: 126895222, 126895224.
* Deoxyadenosine => dAMP. ATP + Deoxyadenosine <=> ADP + dAMP (R02089, EC 2.7.1.145). Catalysed by deoxynucleoside kinase: 126901113.
* dAMP <=> dADP. ATP + dAMP <=> ADP + dADP (R01547, EC 2.7.4.3). Catalysed by adenylate kinase: Ak1, Ak2; adenylate kinase: Ak6.
* dAMP <=> Deoxyadenosine. dAMP + H2O <=> Deoxyadenosine + Orthophosphate (R02088, EC 3.1.3.5). Catalysed by 5'-nucleotidase: 126895356, Nt5b; 5'-nucleotidase: 126899937, 126906082, 126907925.
* Adenine => 8-Hydroxyadenine. Adenine + NAD+ + H2O <=> 8-Hydroxyadenine + NADH + H+ (R12987, EC 1.17.1.4). Catalysed by xanthine dehydrogenase/oxidase: ry.
* 8-Hydroxyadenine => 2,8-Dihydroxyadenine. 8-Hydroxyadenine + NAD+ + H2O <=> 2,8-Dihydroxyadenine + NADH + H+ (R12988, EC 1.17.1.4). Catalysed by xanthine dehydrogenase/oxidase: ry.
* 8-Hydroxyadenine => 2,8-Dihydroxyadenine. 8-Hydroxyadenine + H2O + Oxygen <=> 2,8-Dihydroxyadenine + Hydrogen peroxide (R12990, EC 1.17.3.2). Catalysed by xanthine dehydrogenase/oxidase: ry.
* Adenine => 8-Hydroxyadenine. Adenine + H2O + Oxygen <=> 8-Hydroxyadenine + Hydrogen peroxide (R12989, EC 1.17.3.2). Catalysed by xanthine dehydrogenase/oxidase: ry.
* AMP <=> Adenine. AMP + Diphosphate <=> Adenine + 5-Phospho-alpha-D-ribose 1-diphosphate (R00190, EC 2.4.2.7). Catalysed by adenine phosphoribosyltransferase: 126895222, 126895224.
* Xanthosine 5'-phosphate => Xanthosine. Xanthosine 5'-phosphate + H2O <=> Xanthosine + Orthophosphate (R02719, EC 3.1.3.5). Catalysed by 5'-nucleotidase: 126895356, Nt5b; 5'-nucleotidase: 126899937, 126906082, 126907925.
* P1,P4-Bis(5'-adenosyl)tetraphosphate => ATP. P1,P4-Bis(5'-adenosyl)tetraphosphate + H2O <=> ATP + AMP (R00184, EC 3.6.1.17). Catalysed by bis(5'-nucleosidyl)-tetraphosphatase: Apf (126896334).
* ATP => 3',5'-Cyclic AMP. ATP <=> 3',5'-Cyclic AMP + Diphosphate (R00089, EC 4.6.1.1). Catalysed by adenylate cyclase 1: 126898505; adenylate cyclase 2: Adcy2 (126895353); adenylate cyclase 3: Ac3 (126897581); adenylate cyclase 5: 126894686; adenylate cyclase 8: 126896987.
* 3',5'-Cyclic AMP => AMP. 3',5'-Cyclic AMP + H2O <=> AMP (R00191, EC 3.1.4.17, 3.1.4.53). Catalysed by cAMP-specific phosphodiesterase 4: dnc (126901008); dual 3',5'-cyclic-AMP and -GMP phosphodiesterase 11: 126896720, 126903287; calcium/calmodulin-dependent 3',5'-cyclic nucleotide phosphodiesterase: 126900012; high affinity cAMP-specific 3',5'-cyclic phosphodiesterase 7: 126894902; high affinity cAMP-specific and IBMX-insensitive 3',5'-cyclic phosphodiesterase 8: 126897822.
* GMP => IMP. IMP + Ammonia + NADP+ <=> GMP + NADPH + H+ (R01134, EC 1.7.1.7). Catalysed by GMP reductase: 126907039.
* GDP => GMP. GDP + H2O <=> GMP + Orthophosphate (R00328, EC 3.6.1.6). Catalysed by ectonucleoside triphosphate diphosphohydrolase 5/6: NTPase (126896200); soluble calcium-activated nucleotidase 1: 126894326, 126904088, 126904093, 126910485.
* dGTP => dGMP. dGTP + H2O <=> dGMP + Diphosphate (R01855, EC 3.6.1.-). Catalysed by XTP/dITP diphosphohydrolase: 126898953.
* dGMP <=> Deoxyguanosine. dGMP + H2O <=> Deoxyguanosine + Orthophosphate (R01968, EC 3.1.3.5). Catalysed by 5'-nucleotidase: 126895356, Nt5b; 5'-nucleotidase: 126899937, 126906082, 126907925.
* Deoxyguanosine <=> dGMP. ATP + Deoxyguanosine <=> ADP + dGMP (R01967, EC 2.7.1.145). Catalysed by deoxynucleoside kinase: 126901113.
* dGMP <=> dGDP. ATP + dGMP <=> ADP + dGDP (R02090, EC 2.7.4.8). Catalysed by guanylate kinase: 126903744.
* N6-Succino-2-amino-2'-deoxyadenylate => dZMP. N6-Succino-2-amino-2'-deoxyadenylate <=> dZMP + Fumarate (R12851, EC 4.3.2.2). Catalysed by adenylosuccinate lyase: Adsl.
* dZMP => dZDP. dZMP + ATP <=> dZDP + ADP (R12852, EC 2.7.4.8). Catalysed by guanylate kinase: 126903744.
* dZDP => dZTP. dZDP + ATP <=> dZTP + ADP (R12853, EC 2.7.4.6). Catalysed by nucleoside-diphosphate kinase: 126894879, awd.
* GTP => 3',5'-Cyclic GMP. GTP <=> 3',5'-Cyclic GMP + Diphosphate (R00434, EC 4.6.1.1, 4.6.1.2). Catalysed by guanylate cyclase, other: 126896593, 126900802; adenylate cyclase 1: 126898505; adenylate cyclase 2: Adcy2; adenylate cyclase 3: Ac3; adenylate cyclase 5: 126894686; adenylate cyclase 8: 126896987; guanylate cyclase soluble subunit alpha: Gycalpha99B (126903896); guanylate cyclase soluble subunit beta: Gycbeta100B (126896793), 126902788; atrial natriuretic peptide receptor 1: 126905811, 126908442.
* 3',5'-Cyclic GMP => GMP. 3',5'-Cyclic GMP + H2O <=> GMP (R01234, EC 3.1.4.17, 3.1.4.35). Catalysed by dual 3',5'-cyclic-AMP and -GMP phosphodiesterase 11: 126896720, 126903287; calcium/calmodulin-dependent 3',5'-cyclic nucleotide phosphodiesterase: 126900012; retinal rod rhodopsin-sensitive cGMP 3',5'-cyclic phosphodiesterase subunit delta: PrBP (126898591); cGMP-specific 3',5'-cyclic phosphodiesterase, invertebrate: 126900221.
* GTP => P1,P4-Bis(5'-guanosyl) tetraphosphate. P1,P4-Bis(5'-guanosyl) tetraphosphate + H2O <=> GTP + GMP (R01232, EC 3.6.1.17). Catalysed by bis(5'-nucleosidyl)-tetraphosphatase: Apf.
* IDP <=> ITP. ATP + IDP <=> ADP + ITP (R00722, EC 2.7.4.6). Catalysed by nucleoside-diphosphate kinase: 126894879, awd.
* ITP => IMP. ITP + H2O <=> IMP + Diphosphate (R00720, EC 3.6.1.66). Catalysed by XTP/dITP diphosphohydrolase: 126898953.
* IDP => IMP. IDP + H2O <=> IMP + Orthophosphate (R00961, EC 3.6.1.6, 3.6.1.64). Catalysed by ectonucleoside triphosphate diphosphohydrolase 5/6: NTPase; soluble calcium-activated nucleotidase 1: 126894326, 126904088, 126904093, 126910485; U8 snoRNA-decapping enzyme: 126907752.
* alpha-D-Ribose 1-phosphate <=> D-Ribose 5-phosphate (R01057, EC 5.4.2.2, 5.4.2.7). Catalysed by phosphoglucomutase: Pgm1 (126905274); phosphoglucomutase / phosphopentomutase: Pgm2a (126896344).
* P1,P4-Bis(5'-xanthosyl) tetraphosphate => XTP. P1,P4-Bis(5'-xanthosyl) tetraphosphate + H2O <=> XTP + Xanthosine 5'-phosphate (R02805, EC 3.6.1.17). Catalysed by bis(5'-nucleosidyl)-tetraphosphatase: Apf.
* XTP => Xanthosine 5'-phosphate. XTP + H2O <=> Xanthosine 5'-phosphate + Diphosphate (R02720, EC 3.6.1.66). Catalysed by XTP/dITP diphosphohydrolase: 126898953.
* dIDP <=> dITP. ATP + dIDP <=> ADP + dITP (R03530, EC 2.7.4.6). Catalysed by nucleoside-diphosphate kinase: 126894879, awd.
* dITP => 2'-Deoxyinosine 5'-phosphate. dITP + H2O <=> 2'-Deoxyinosine 5'-phosphate + Diphosphate (R03531, EC 3.6.1.66). Catalysed by XTP/dITP diphosphohydrolase: 126898953.
* dIDP => 2'-Deoxyinosine 5'-phosphate. dIDP + H2O <=> 2'-Deoxyinosine 5'-phosphate + Orthophosphate (R10235, EC 3.6.1.64). Catalysed by U8 snoRNA-decapping enzyme: 126907752.
* Sulfate => Adenylyl sulfate. ATP + Sulfate <=> Diphosphate + Adenylyl sulfate (R00529, EC 2.7.7.4). Catalysed by 3'-phosphoadenosine 5'-phosphosulfate synthase: Papss (126905509).
* Adenylyl sulfate => 3'-Phosphoadenylyl sulfate. ATP + Adenylyl sulfate <=> ADP + 3'-Phosphoadenylyl sulfate (R00509, EC 2.7.1.25). Catalysed by 3'-phosphoadenosine 5'-phosphosulfate synthase: Papss.

Modules complete in this genome:
* De novo purine biosynthesis, PRPP + glutamine => IMP (M00048)
* Adenine ribonucleotide biosynthesis, IMP => ADP,ATP (M00049)
* Guanine ribonucleotide biosynthesis, IMP => GDP,GTP (M00050)
* Deoxyribonucleotide biosynthesis, ADP/GDP/CDP/UDP => dATP/dGTP/dCTP/dUTP (M00053)
* PRPP biosynthesis, ribose-5P => PRPP (M00005)
